Fatty acid activation in Corynebacterium massiliense DSM 45435
Subsystem of EMBL GEMs Corynebacterium massiliense DSM 45435, a genome-scale metabolic model of Corynebacterium massiliense DSM 45435. It holds 4 reactions and 2 genes.
The model file names no subsystems; reactions are grouped by the subsystem or pathway that their identifiers have in BiGG, VMH, KEGG or MetaCyc, so a group may be only a fragment of its pathway.

- ATP + CoA + Hexadecanoate (n-C16:0) => AMP + Palmitoyl-CoA (n-C16:0CoA) + Diphosphate in the cytosol. Fatty acid  CoA ligase  hexadecanoate (EC 6.2.1.3), encoded by WP_022863266.1 or WP_022863587.1.
- ATP + CoA + Hexadecenoate (n-C16:1) => AMP + Hexadecenoyl-CoA (n-C16:1CoA) + Diphosphate in the cytosol. Fatty acid  CoA ligase  hexadecenoate, encoded by WP_022863587.1.
- ATP + CoA + Octadecenoate (n-C18:1) => AMP + Octadecenoyl-CoA (n-C18:1CoA) + Diphosphate in the cytosol. Fatty acid  CoA ligase  octadecenoate, encoded by WP_022863587.1.
- ATP + CoA + Octanoate (n-C8:0) => AMP + Octanoyl-CoA (n-C8:0CoA) + Diphosphate in the cytosol. Fatty-acid--CoA ligase (octanoate) (EC 6.2.1.3), no gene assigned.